Organism: Frankia canadensis. Proteins placed by automatic annotation (unreviewed entries).

Sub-pathway: N(2)-acetyl-L-ornithine from L-glutamate
Step 1 of 4: amino-acid N-acetyltransferase (EC 2.3.1.1); glutamate N-acetyltransferase (EC 2.3.1.35). Genes: argJ (FRACA_570025, A0A2I2KZ50)
  L-glutamate + acetyl-CoA = N-acetyl-L-glutamate + CoA + H(+) [RHEA:24292]
  N(2)-acetyl-L-ornithine + L-glutamate = N-acetyl-L-glutamate + L-ornithine [RHEA:15349]
Step 2 of 4: acetylglutamate kinase (EC 2.7.2.8). Genes: argB (FRACA_570026, A0A2I2KZ40)
  N-acetyl-L-glutamate + ATP = N-acetyl-L-glutamyl 5-phosphate + ADP [RHEA:14629]
Step 3 of 4: N-acetyl-gamma-glutamyl-phosphate reductase (EC 1.2.1.38). Genes: argC (FRACA_570024, A0A2I2KZ64)
  N-acetyl-L-glutamate 5-semialdehyde + phosphate + NADP(+) = N-acetyl-L-glutamyl 5-phosphate + NADPH + H(+) [RHEA:21588]
Step 4 of 4: acetylornithine transaminase (EC 2.6.1.11). Genes: argD (FRACA_570027, A0A2I2KZ53)
  N(2)-acetyl-L-ornithine + 2-oxoglutarate = N-acetyl-L-glutamate 5-semialdehyde + L-glutamate [RHEA:18049]

Sub-pathway: carbamoyl phosphate from bicarbonate
Step 1 of 1: carbamoyl-phosphate synthase (glutamine-hydrolyzing) (EC 6.3.5.5). Genes: pyrAA (FRACA_2290003, A0A2I2KRA6)
  hydrogencarbonate + L-glutamine + 2 ATP + H2O = carbamoyl phosphate + L-glutamate + 2 ADP + phosphate + 2 H(+) [RHEA:18633]
  L-glutamine + H2O = L-glutamate + NH4(+) [RHEA:15889]
Step 1 of 1: carbamoyl-phosphate synthase (glutamine-hydrolyzing) (EC 6.3.5.5); carbamoyl-phosphate synthase (ammonia) (EC 6.3.4.16). Genes: pyrAB (FRACA_2290002, A0A2I2KRB8)
  hydrogencarbonate + L-glutamine + 2 ATP + H2O = carbamoyl phosphate + L-glutamate + 2 ADP + phosphate + 2 H(+) [RHEA:18633]
  hydrogencarbonate + NH4(+) + 2 ATP = carbamoyl phosphate + 2 ADP + phosphate + 2 H(+) [RHEA:18029]

Sub-pathway: L-arginine from L-ornithine and carbamoyl phosphate
Step 2 of 3: argininosuccinate synthase (EC 6.3.4.5). Genes: argG (FRACA_570030, A0A2I2KZ54)
  L-citrulline + L-aspartate + ATP = 2-(N(omega)-L-arginino)succinate + AMP + diphosphate + H(+) [RHEA:10932]
Step 3 of 3: argininosuccinate lyase (EC 4.3.2.1). Genes: argH (FRACA_570031, A0A2I2KZ66)
  2-(N(omega)-L-arginino)succinate = fumarate + L-arginine [RHEA:24020]

Not placed at a step:
Other members. Genes: FRACA_250035 (A0A2I2KS23), argR (FRACA_570029, A0A2I2KZ58)

Pathway: L-arginine biosynthesis (amino-acid biosynthesis) in Frankia canadensis.
